A KEGG organism pathway
Organism: Fibrobacter succinogenes (Prokaryotes > Bacteria > Fibrobacterota > Fibrobacter)
The steps and any description are KEGG's general ones. This genome's genes are matched to them by orthology.

Reaction sequence 1
Step 1: Acetyl-CoA <=> Acetyl phosphate. Acetyl-CoA + Orthophosphate <=> CoA + Acetyl phosphate (R00230, EC 2.3.1.8). Catalysed by phosphate acetyltransferase: pta (FSU_1793).
Step 2: Acetyl phosphate <=> Acetate. ATP + Acetate <=> ADP + Acetyl phosphate (R00315, EC 2.7.2.1). Catalysed by acetate kinase: ackA (FSU_1977).

Reaction sequence 2 (genes listed for only part of it)
Step 1: Acetyl-CoA => Pyruvate. 2 Reduced ferredoxin + Acetyl-CoA + CO2 + 2 H+ <=> 2 Oxidized ferredoxin + Pyruvate + CoA (R01196, EC 1.2.7.1). Catalysed by pyruvate-ferredoxin/flavodoxin oxidoreductase: nifJ (FSU_0139). Alternatively: Pyruvate + CoA + Oxidized flavodoxin <=> Acetyl-CoA + CO2 + Reduced flavodoxin (R10866, EC 1.2.8.1). Catalysed by pyruvate-ferredoxin/flavodoxin oxidoreductase: nifJ.
Step 2: Pyruvate => Phosphoenolpyruvate. Reaction R00199 or R00206. No gene is listed for this step.
Step 3: Phosphoenolpyruvate => Oxaloacetate. Reaction R00345. No gene is listed for this step.
  Alternative to steps 2-3: Pyruvate => Oxaloacetate. ATP + Pyruvate + HCO3- <=> ADP + Orthophosphate + Oxaloacetate (R00344, EC 6.4.1.1). Catalysed by pyruvate carboxylase subunit B: FSU_1289.
Step 4: Oxaloacetate => (S)-Malate. (S)-Malate + NAD+ <=> Oxaloacetate + NADH + H+ (R00342, EC 1.1.1.37). Catalysed by malate dehydrogenase: mdh (FSU_3185).
Step 5: (S)-Malate <=> Fumarate. (S)-Malate <=> Fumarate + H2O (R01082, EC 4.2.1.2). Catalysed by fumarate hydratase, class I: fumB (FSU_0807); fumarate hydratase subunit alpha: FSU_3231; fumarate hydratase subunit beta: FSU_3233.
Step 6: Fumarate <=> Succinate. Quinone + Succinate <=> Hydroquinone + Fumarate (R02164, EC 1.3.5.1). Catalysed by succinate dehydrogenase flavoprotein subunit: fdrA (FSU_3061); succinate dehydrogenase iron-sulfur subunit: fdrB (FSU_3062), FSU_3070; succinate dehydrogenase cytochrome b subunit: frdC (FSU_3060).
Step 7: Succinate => Succinyl-CoA. Reaction R00405. No gene is listed for this step.
Step 8: Succinyl-CoA => 2-Oxoglutarate. Reaction R01197. No gene is listed for this step.
Step 9: 2-Oxoglutarate => Isocitrate. Isocitrate + NADP+ <=> 2-Oxoglutarate + CO2 + NADPH + H+ (R00267, EC 1.1.1.42). Catalysed by isocitrate dehydrogenase: icd (FSU_1111).
Step 10: Isocitrate => cis-Aconitate. Isocitrate <=> cis-Aconitate + H2O (R01900, EC 4.2.1.3). Catalysed by aconitate hydratase A / 2-methylisocitrate dehydratase: acn (FSU_0588).
Step 11: cis-Aconitate => Citrate. Citrate <=> cis-Aconitate + H2O (R01325, EC 4.2.1.3). Catalysed by aconitate hydratase A / 2-methylisocitrate dehydratase: acn.
Step 12: Citrate => (3S)-Citryl-CoA. Reaction R01322. No gene is listed for this step.
Step 13: (3S)-Citryl-CoA => Oxaloacetate + Acetyl-CoA. Reaction R00354. No gene is listed for this step.

Further reactions
  10-Formyltetrahydrofolate => 5,10-Methenyltetrahydrofolate. 5,10-Methenyltetrahydrofolate + H2O <=> 10-Formyltetrahydrofolate + H+ (R01655, EC 3.5.4.9). Catalysed by methylenetetrahydrofolate dehydrogenase (NADP+) / methenyltetrahydrofolate cyclohydrolase: folD (FSU_1983).
  5,10-Methenyltetrahydrofolate => 5,10-Methylenetetrahydrofolate. 5,10-Methylenetetrahydrofolate + NADP+ <=> 5,10-Methenyltetrahydrofolate + NADPH (R01220, EC 1.5.1.5). Catalysed by methylenetetrahydrofolate dehydrogenase (NADP+) / methenyltetrahydrofolate cyclohydrolase: folD.
  5,10-Methylenetetrahydrofolate => 5-Methyltetrahydrofolate. 5-Methyltetrahydrofolate + NAD+ <=> 5,10-Methylenetetrahydrofolate + NADH + H+ (R07168, EC 1.5.1.54). Catalysed by methylenetetrahydrofolate reductase (NADH): FSU_1002.
  Acetate => Acetyl-CoA. ATP + Acetate + CoA <=> AMP + Diphosphate + Acetyl-CoA (R00235, EC 6.2.1.1). Catalysed by acetyl-CoA synthetase: FSU_0296.

Compounds on the reference map, across all species
CO2; Pyruvate; Acetyl-CoA; 2-Oxoglutarate; Acetate; Oxaloacetate; Succinate; Glyoxylate; Formate; Phosphoenolpyruvate; Malonyl-CoA; Succinyl-CoA; Propanoyl-CoA; Tetrahydrofolate; Fumarate; 5,10-Methylenetetrahydrofolate; (S)-Malate; Citrate; 3-Oxopropanoate; Acetyl phosphate; Succinate semialdehyde; 10-Formyltetrahydrofolate; CO; HCO3-; Isocitrate; Acetoacetyl-CoA; cis-Aconitate; 5-Methyltetrahydrofolate; 5,10-Methenyltetrahydrofolate; (3S)-Citryl-CoA; (S)-Methylmalonyl-CoA; Crotonoyl-CoA; Propenoyl-CoA; 4-Hydroxybutanoic acid; (3S)-Citramalyl-CoA; 3-Hydroxypropanoate; (S)-3-Hydroxybutanoyl-CoA; (R)-Methylmalonyl-CoA; L-Malyl-CoA; 3-Hydroxypropionyl-CoA; L-erythro-3-Methylmalyl-CoA; 2-Methylfumaryl-CoA; 4-Hydroxybutyryl-CoA; 3-Methylfumaryl-CoA

This pathway is Carbon fixation pathways in prokaryotes - Fibrobacter succinogenes.
KEGG pathway fsc00720
Class: Metabolism > Energy metabolism

Carbon fixation is an important pathway for autotrophs living in various environments. Plants and cyanobacteria fix CO2 as organic compounds using solar energy mainly by the reductive pentose phosphate cycle (also called Calvin cycle, Calvin-Benson cycle, or Calvin-Benson-Bassham cycle). There are, at least, five additional carbon fixation pathways known to exist in autotrophic bacteria and archaea, which differ in reducing compounds, energy source, and oxygen sensitivity of enzymes. (i) The reductive citric acid cycle (Arnon-Buchanan cycle) is found in microaerophiles and anaerobes, such as green sulfur bacteria. In one complete turn of this cycle, four molecules of CO2 are fixed by the enzymes that are sensitive to oxygen, resulting in the production of one molecule of oxaloacetate, which is itself an intermediate of the cycle. (ii) The reductive acetyl-CoA pathway (Wood-Ljungdahl pathway) is found in strictly anaerobic bacteria and archaea (Proteobacteria, Planctomycetes, Spirochaetes, and Euryarchaeota), some of which are methane-forming. A bifunctional enzyme, carbon monoxide dehydrogenase/acetyl-CoA synthase, catalyzes the reactions from CO2 to CO and from CO2 to a methyl group, and then to generate acetyl-CoA. (iii) The 3-hydroxypropionate bicycle is found in some green non-sulphur bacteria of the family Chloroflexaceae. In one complete turn of this bicycle, three molecules of bicarbonate are converted into one molecule of pyruvate. In addition, this bicycle provides the secondary benefit of useful intermediates for biosynthesis: acetyl-CoA, glyoxylate, and succinyl-CoA. (iv) The hydroxypropionate-hydroxybutyrate cycle is found in aerobic Crenarchaeota, Acidianus, Metallosphaera, and Sulfolobales. Some of the intermediates and the carboxylation reactions are the same as in the 3-hydroxypropionate bicycle. One complete turn of this cycle generates two molecules of acetyl-CoA, one of which is reutilized in the the cycle and the other is removed for cell material biosynthesis. (v) The dicarboxylate-hydroxybutyrate cycle was named after its intermediates: succinate (a kind of dicarboxylate) and hydroxybutyrate. This cycle has been found only in Ignicoccus hospitals, a strictly anaerobic hyperthermophilic archaea. Recent genome study suggests that this cycle may exist in Desulfurococcales (to which Ignicoccus belongs) and Thermoproteales (a taxon close to the origin of archaea). The first half of the cycle, from acetyl-CoA to succinate-CoA, corresponds to the reductive citric acid cycle and the latter half of the cycle, from succinate-CoA to two molecules of acetyl-CoA, corresponds to the hydroxypropionate-hydroxybutyrate cycle.

Modules complete in this genome
  Phosphate acetyltransferase-acetate kinase pathway, acetyl-CoA => acetate (M00579)

Related pathways
  Carbon fixation by Calvin cycle
